Pathway: Bacterial secretion system - Glutamicibacter mishrai
KEGG pathway gmi03070
Organism: Glutamicibacter mishrai (Prokaryotes > Bacteria > Actinomycetota > Glutamicibacter)
Derived from the reference map by orthology, which does not show that the pathway is active here.
Only part of this genome's gene assignments is listed here.
Class: Environmental Information Processing > Membrane transport

Genes
* secA (NMP99_10715): preprotein translocase subunit SecA [K03070; EC 7.4.2.8]
* secD (NMP99_08975): preprotein translocase subunit SecD [K03072]
* secE (NMP99_12190): preprotein translocase subunit SecE [K03073]
* secF (NMP99_08970): preprotein translocase subunit SecF [K03074]
* secG (NMP99_09800): preprotein translocase subunit SecG [K03075]
* secY (NMP99_12000): preprotein translocase subunit SecY [K03076]
* ffh (NMP99_07795): signal recognition particle protein [K03106; EC 3.6.5.4]
* ftsY (NMP99_07690): signal recognition particle-docking protein FtsY [K03110]
* tatA (NMP99_08490): sec-independent protein translocase protein TatA [K03116]
* tatC (NMP99_08495): sec-independent protein translocase protein TatC [K03118]
* yajC (NMP99_08980): preprotein translocase subunit YajC [K03210]
* yidC (NMP99_17365): membrane protein insertase YidC [K03217]
